A KEGG organism pathway
Organism: Torulaspora delbrueckii (Eukaryotes > Fungi > Ascomycetes > Saccharomycetes)
Derived from the reference map by orthology, which does not show that the pathway is active here.

[Reaction sequence 1]
1) 2-Oxoglutarate + Acetyl-CoA => (R)-2-Hydroxybutane-1,2,4-tricarboxylate. Acetyl-CoA + H2O + 2-Oxoglutarate <=> (R)-2-Hydroxybutane-1,2,4-tricarboxylate + CoA (R00271, EC 2.3.3.14). Catalysed by homocitrate synthase: TDEL0B02910 (TDEL_0B02910), TDEL0H01490 (TDEL_0H01490).
2) (R)-2-Hydroxybutane-1,2,4-tricarboxylate <=> (Z)-But-1-ene-1,2,4-tricarboxylate. (R)-2-Hydroxybutane-1,2,4-tricarboxylate <=> (Z)-But-1-ene-1,2,4-tricarboxylate + H2O (R03444, EC 4.2.1.-). Catalysed by homoaconitase: TDEL0C05660 (TDEL_0C05660).
3) (Z)-But-1-ene-1,2,4-tricarboxylate <=> Homoisocitrate. Homoisocitrate <=> (Z)-But-1-ene-1,2,4-tricarboxylate + H2O (R04371, EC 4.2.1.36). Catalysed by homoaconitate hydratase: TDEL0B01800 (TDEL_0B01800).
4) Homoisocitrate <=> 2-Oxoadipate. Homoisocitrate + NAD+ <=> 2-Oxoadipate + CO2 + NADH + H+ (R01934, EC 1.1.1.87). Catalysed by homoisocitrate dehydrogenase: TDEL0G02180 (TDEL_0G02180).
5) 2-Oxoadipate <=> L-2-Aminoadipate. L-2-Aminoadipate + 2-Oxoglutarate <=> 2-Oxoadipate + L-Glutamate (R01939, EC 2.6.1.39). Catalysed by aromatic amino acid aminotransferase I / 2-aminoadipate transaminase: TDEL0D05790 (TDEL_0D05790).
6) L-2-Aminoadipate => L-2-Aminoadipate adenylate. L-2-Aminoadipate + ATP <=> L-2-Aminoadipate adenylate + Diphosphate (R03098, EC 1.2.1.95). Catalysed by L-2-aminoadipate reductase: TDEL0C05110 (TDEL_0C05110).
7) L-2-Aminoadipate adenylate => alpha-Aminoadipoyl-S-acyl enzyme. L-2-Aminoadipate adenylate + Holo-Lys2 <=> alpha-Aminoadipoyl-S-acyl enzyme + AMP (R04863, EC 1.2.1.95). Catalysed by L-2-aminoadipate reductase: TDEL0C05110.
8) alpha-Aminoadipoyl-S-acyl enzyme => L-2-Aminoadipate 6-semialdehyde. alpha-Aminoadipoyl-S-acyl enzyme + NADPH + H+ <=> L-2-Aminoadipate 6-semialdehyde + Holo-Lys2 + NADP+ (R04390, EC 1.2.1.95). Catalysed by L-2-aminoadipate reductase: TDEL0C05110.
9) L-2-Aminoadipate 6-semialdehyde <=> N6-(L-1,3-Dicarboxypropyl)-L-lysine. N6-(L-1,3-Dicarboxypropyl)-L-lysine + NADP+ + H2O <=> L-Glutamate + L-2-Aminoadipate 6-semialdehyde + NADPH + H+ (R02315, EC 1.5.1.10). Catalysed by saccharopine dehydrogenase (NADP+, L-glutamate forming): TDEL0A07910 (TDEL_0A07910).
10) N6-(L-1,3-Dicarboxypropyl)-L-lysine <=> L-Lysine. N6-(L-1,3-Dicarboxypropyl)-L-lysine + NAD+ + H2O <=> L-Lysine + 2-Oxoglutarate + NADH + H+ (R00715, EC 1.5.1.7). Catalysed by saccharopine dehydrogenase (NAD+, L-lysine forming): TDEL0B07590 (TDEL_0B07590).

[Further reactions]
L-Aspartate => 4-Phospho-L-aspartate. ATP + L-Aspartate <=> ADP + 4-Phospho-L-aspartate (R00480, EC 2.7.2.4). Catalysed by aspartate kinase: TDEL0H02190 (TDEL_0H02190).
4-Phospho-L-aspartate => L-Aspartate 4-semialdehyde. L-Aspartate 4-semialdehyde + Orthophosphate + NADP+ <=> 4-Phospho-L-aspartate + NADPH + H+ (R02291, EC 1.2.1.11). Catalysed by aspartate-semialdehyde dehydrogenase: TDEL0F04620 (TDEL_0F04620).
L-Homoserine <=> L-Aspartate 4-semialdehyde. L-Homoserine + NAD+ <=> L-Aspartate 4-semialdehyde + NADH + H+ (R01773, EC 1.1.1.3). Catalysed by homoserine dehydrogenase: TDEL0D00430 (TDEL_0D00430).
L-Homoserine <=> L-Aspartate 4-semialdehyde. L-Homoserine + NADP+ <=> L-Aspartate 4-semialdehyde + NADPH + H+ (R01775, EC 1.1.1.3). Catalysed by homoserine dehydrogenase: TDEL0D00430.

The pathway described above: Lysine biosynthesis - Torulaspora delbrueckii
KEGG pathway tdl00300
Class: Metabolism > Amino acid metabolism

[Modules complete in this genome]
Lysine biosynthesis, AAA pathway, 2-oxoglutarate => 2-aminoadipate => lysine (M00030)
Lysine biosynthesis, 2-oxoglutarate => 2-oxoadipate (M00433)
